Organism: Dyella psychrodurans. Proteins placed by automatic annotation (unreviewed entries).

Sub-pathway: UMP from uracil
Step 1 of 1: uracil phosphoribosyltransferase (EC 2.4.2.9). Genes: upp (DWU99_08065, A0A370XB13)
  UMP + diphosphate = 5-phospho-alpha-D-ribose 1-diphosphate + uracil [RHEA:13017]

Pathway: UMP biosynthesis via salvage pathway (pyrimidine metabolism) in Dyella psychrodurans.
